Organism: Methanothermobacter tenebrarum. Proteins placed by automatic annotation (unreviewed entries).

Sub-pathway: GMP from XMP (L-Gln route)
Step 1 of 1: GMP synthase (glutamine-hydrolyzing) (EC 6.3.5.2). Genes: guaAB (DPC56_04990, A0A328P918), guaAA (DPC56_04995, A0A328P9Y3)
  XMP + L-glutamine + ATP + H2O = GMP + L-glutamate + AMP + diphosphate + 2 H(+) [RHEA:11680]

Pathway: GMP biosynthesis (purine metabolism) in Methanothermobacter tenebrarum.
